# Lysine degradation - Burkholderia aenigmatica
KEGG pathway baen00310
Organism: Burkholderia aenigmatica (Prokaryotes > Bacteria > Betaproteobacteria > Burkholderia)
Genes are placed on KEGG's reference pathway by orthology. The organism may not use every step.
Class: Metabolism > Amino acid metabolism

Reactions
* 5-Oxopentanoate <=> Glutarate. 5-Oxopentanoate + NAD+ + H2O <=> Glutarate + NADH + H+ (R02401, EC 1.2.1.20). Catalysed by succinate-semialdehyde dehydrogenase / glutarate-semialdehyde dehydrogenase: L3V59_31025, L3V59_37545, L3V59_20915, gabD (L3V59_27805).
* Glutarate => Glutaryl-CoA. Glutarate + Succinyl-CoA <=> Glutaryl-CoA + Succinate (R13035, EC 2.8.3.-). Catalysed by glutaryl-CoA transferase: L3V59_07690.
* Glutaryl-CoA => Crotonoyl-CoA. Glutaryl-CoA + Electron-transferring flavoprotein <=> Crotonoyl-CoA + Reduced electron-transferring flavoprotein + CO2 (R02488, EC 1.3.8.6). Catalysed by glutaryl-CoA dehydrogenase: L3V59_03975, L3V59_29790.
* Crotonoyl-CoA => (S)-3-Hydroxybutanoyl-CoA. (S)-3-Hydroxybutanoyl-CoA <=> Crotonoyl-CoA + H2O (R03026, EC 4.2.1.17). Catalysed by enoyl-CoA hydratase: L3V59_02510.
* Acetoacetyl-CoA => Acetyl-CoA. 2 Acetyl-CoA <=> CoA + Acetoacetyl-CoA (R00238, EC 2.3.1.9). Catalysed by acetyl-CoA C-acetyltransferase: L3V59_36395, L3V59_37560, L3V59_38050, L3V59_10180, L3V59_10870, L3V59_15880, L3V59_19870, L3V59_20825, L3V59_21810, L3V59_21840.
* L-Lysine <=> D-Lysine (R00460, EC 5.1.1.10). Catalysed by amino-acid racemase: L3V59_12260.
* D-Lysine <=> 6-Amino-2-oxohexanoate (R13034). Catalysed by D-lysine oxidase: L3V59_04155, L3V59_25895, L3V59_29035.
* Delta1-Piperideine-2-carboxylate => L-Pipecolate. L-Pipecolate + NADP+ <=> Delta1-Piperideine-2-carboxylate + NADPH + H+ (R02203, EC 1.5.1.1, 1.5.1.21). Catalysed by delta1-piperideine-2-carboxylate reductase: L3V59_19315; 1-piperideine-2-carboxylate/1-pyrroline-2-carboxylate reductase [NAD(P)H]: L3V59_20620.
* L-2-Aminoadipate 6-semialdehyde <=> L-2-Aminoadipate (R13037). Catalysed by L-aminoadipate-semialdehyde dehydrogenase: L3V59_27275.
* (R)-2-Hydroxyglutarate <=> 2-Oxoglutarate (R13036, EC 1.1.-.-). Catalysed by (R)-2-hydroxyglutarate dehydrogenase: L3V59_38640.
* [Dihydrolipoyllysine-residue succinyltransferase] S-glutaryldihydrolipoyllysine => Glutaryl-CoA. Glutaryl-CoA + Enzyme N6-(dihydrolipoyl)lysine <=> CoA + [Dihydrolipoyllysine-residue succinyltransferase] S-glutaryldihydrolipoyllysine (R02571, EC 2.3.1.61). Catalysed by 2-oxoglutarate dehydrogenase E2 component (dihydrolipoamide succinyltransferase): odhB (L3V59_08200).
* Enzyme N6-(dihydrolipoyl)lysine => Enzyme N6-(lipoyl)lysine. Enzyme N6-(dihydrolipoyl)lysine + NAD+ <=> Enzyme N6-(lipoyl)lysine + NADH + H+ (R07618, EC 1.8.1.4). Catalysed by dihydrolipoyl dehydrogenase: lpdA (L3V59_06680), lpdA (L3V59_08205), lpdA (L3V59_12220).
* 5-Aminopentanal => 5-Aminopentanoate. 5-Aminopentanal + NAD+ + H2O <=> 5-Aminopentanoate + NADH + H+ (R12215, EC 1.2.1.19). Catalysed by aminobutyraldehyde dehydrogenase: L3V59_38660.
* Acetoacetate + Butanoyl-CoA => Acetoacetyl-CoA. Butanoyl-CoA + Acetoacetate <=> Butanoic acid + Acetoacetyl-CoA (R01365, EC 2.8.3.9). Catalysed by acetate CoA/acetoacetate CoA-transferase alpha subunit: L3V59_19860; acetate CoA/acetoacetate CoA-transferase beta subunit: L3V59_19865.
* D-Lysine <=> 6-Amino-2-oxohexanoate. D-Lysine + 2-Oxo acid <=> 6-Amino-2-oxohexanoate + D-Amino acid (R02851, EC 2.6.1.21). Catalysed by D-alanine transaminase: L3V59_16595.
* Delta1-Piperideine-2-carboxylate => L-Pipecolate. L-Pipecolate + NAD+ <=> Delta1-Piperideine-2-carboxylate + NADH + H+ (R02201, EC 1.5.1.1). Catalysed by 1-piperideine-2-carboxylate/1-pyrroline-2-carboxylate reductase [NAD(P)H]: L3V59_20620.
* 4-Trimethylammoniobutanal => 4-Trimethylammoniobutanoate. 4-Trimethylammoniobutanal + NAD+ + H2O <=> 4-Trimethylammoniobutanoate + NADH + H+ (R03283, EC 1.2.1.3). Catalysed by aldehyde dehydrogenase (NAD+): L3V59_38740, L3V59_39195, L3V59_09940, L3V59_14025, L3V59_37475.
* 4-Trimethylammoniobutanoate => Carnitine. 4-Trimethylammoniobutanoate + 2-Oxoglutarate + Oxygen <=> Carnitine + Succinate + CO2 (R02397, EC 1.14.11.1). Catalysed by gamma-butyrobetaine dioxygenase: L3V59_25960.
